Pyridoxine 5'-phosphate biosynthesis in Mycolicibacterium rhodesiae NBB3

Class: Cofactor biosynthesis. Proteins placed by automatic annotation (unreviewed entries).

Sub-pathway: pyridoxine 5'-phosphate from D-erythrose 4-phosphate
Step 3 of 5: phosphoserine transaminase (EC 2.6.1.52). Genes: serC (MycrhN_2645, G8RYE7)
  4-(phosphooxy)-L-threonine + 2-oxoglutarate = (R)-3-hydroxy-2-oxo-4-phosphooxybutanoate + L-glutamate [RHEA:16573]
  O-phospho-L-serine + 2-oxoglutarate = 3-phosphooxypyruvate + L-glutamate [RHEA:14329]
